EMBL GEMs Serinicoccus chungangensis CD08 5: Tyrosine, Tryptophan, and Phenylalanine Metabolism
Organism: Serinicoccus chungangensis CD08 5
19 reactions and 18 genes.
The model file names no subsystems; reactions are grouped by the subsystem or pathway that their identifiers have in BiGG, VMH, KEGG or MetaCyc, so a group may be only a fragment of its pathway.

1. 3-deoxy-D-arabino-heptulosonate 7-phosphate synthetase, EC 2.5.1.54
   D-Erythrose 4-phosphate + H2O + Phosphoenolpyruvate => 2-Dehydro-3-deoxy-D-arabino-heptonate 7-phosphate + Phosphate  (cytosol)
   Genes: WP_058891799.1

2. 3-dehydroquinate synthase, EC 4.2.3.4
   2-Dehydro-3-deoxy-D-arabino-heptonate 7-phosphate => 3-Dehydroquinate + Phosphate  (cytosol)
   Genes: WP_058890987.1

3. 3-dehydroquinate dehydratase, irreversible, EC 4.2.1.10
   3-Dehydroquinate => 3-Dehydroshikimate + H2O  (cytosol)
   Genes: WP_058891504.1

4. Shikimate dehydrogenase, EC 1.1.1.282
   3-Dehydroshikimate + H+ + NADPH <=> NADP+ + Shikimate  (cytosol)
   Genes: WP_058890983.1

5. Shikimate kinase, EC 2.7.1.71
   ATP + Shikimate => ADP + H+ + Shikimate 5-phosphate  (cytosol)
   Genes: WP_058890986.1

6. 3-phosphoshikimate 1-carboxyvinyltransferase, EC 2.5.1.19
   Phosphoenolpyruvate + Shikimate 5-phosphate <=> 5-O-(1-Carboxyvinyl)-3-phosphoshikimate + Phosphate  (cytosol)
   Genes: WP_058889845.1

7. Chorismate synthase, EC 4.2.3.5
   5-O-(1-Carboxyvinyl)-3-phosphoshikimate => Chorismate + Phosphate  (cytosol)
   Genes: WP_058890985.1

8. Anthranilate synthase, EC 4.1.3.27
   Chorismate + L-Glutamine => Anthranilate + L-Glutamate + H+ + Pyruvate  (cytosol)
   Genes: WP_083518924.1

9. Anthranilate phosphoribosyltransferase, EC 2.4.2.18
   Anthranilate + 5-Phospho-alpha-D-ribose 1-diphosphate => Diphosphate + N-(5-Phospho-D-ribosyl)anthranilate  (cytosol)
   Genes: WP_058891536.1

10. Phosphoribosylanthranilate isomerase (irreversible), EC 5.3.1.24
   N-(5-Phospho-D-ribosyl)anthranilate => 1-(2-Carboxyphenylamino)-1-deoxy-D-ribulose 5-phosphate  (cytosol)
   Genes: WP_058892349.1

11. Indole-3-glycerol-phosphate synthase, EC 4.1.1.48
   1-(2-Carboxyphenylamino)-1-deoxy-D-ribulose 5-phosphate + H+ => C'-(3-Indolyl)-glycerol 3-phosphate + CO2 + H2O  (cytosol)
   Genes: WP_058891217.1

12. Tryptophan synthase (indoleglycerol phosphate), EC 4.2.1.20
   C'-(3-Indolyl)-glycerol 3-phosphate + L-Serine => Glyceraldehyde 3-phosphate + H2O + L-Tryptophan  (cytosol)
   Genes: WP_058891014.1 and WP_058891015.1

13. Tryptophan synthase (indoleglycerol phosphate), EC 4.2.1.20
   C'-(3-Indolyl)-glycerol 3-phosphate => Glyceraldehyde 3-phosphate + Indole  (cytosol)
   Genes: WP_058891014.1 and WP_058891015.1

14. Tryptophan synthase (indole), EC 4.2.1.20
   Indole + L-Serine => H2O + L-Tryptophan  (cytosol)
   Genes: WP_058891014.1 and WP_058891015.1

15. Phenylalanine transaminase, EC 2.6.1.9
   2-Oxoglutarate + L-Phenylalanine <=> L-Glutamate + Phenylpyruvate  (cytosol)
   Genes: WP_058890397.1 or WP_058891153.1 or WP_083518711.1

16. Tyrosine transaminase, EC 2.6.1.1, 2.6.1.5, 2.6.1.57
   2-Oxoglutarate + L-Tyrosine <=> 3-(4-Hydroxyphenyl)pyruvate + L-Glutamate  (cytosol)
   Genes: WP_058890397.1 or WP_083518711.1

17. Chorismate mutase, EC 5.4.99.5
   Chorismate => Prephenate  (cytosol)
   Genes: WP_058890724.1

18. Prephenate dehydrogenase, EC 1.3.1.12
   NAD+ + Prephenate => 3-(4-Hydroxyphenyl)pyruvate + CO2 + NADH  (cytosol)
   Genes: WP_058890724.1

19. Prephenate dehydratase, EC 4.2.1.91
   H+ + Prephenate => CO2 + H2O + Phenylpyruvate  (cytosol)
   Genes: WP_058890821.1